Nucleotide Salvage Pathway in Legionella waltersii ATCC 51914
Subsystem of EMBL GEMs Legionella waltersii ATCC 51914, a genome-scale metabolic model of Legionella waltersii ATCC 51914. It holds 93 reactions and 51 genes.
The model file names no subsystems; reactions are grouped by the subsystem or pathway that their identifiers have in BiGG, VMH, KEGG or MetaCyc, so a group may be only a fragment of its pathway.

reaction | equation | compartment | EC | gene rule | PMID
Adenylate kinase | AMP + ATP ⇌ 2 ADP | cytosol | 2.7.4.3 | WP_058479588.1 | -
Adentylate kinase (GTP) | AMP + GTP ⇌ ADP + GDP | cytosol | 2.7.4.4 | WP_058479588.1 | -
Adenylate cyclase | ATP → CAMP + Diphosphate | cytosol | 4.6.1.1 | WP_058480416.1 or WP_083500116.1 | -
3',5'-cyclic-nucleotide phosphodiesterase | CAMP + H2O → AMP + H+ | cytosol | 3.1.4.53 | WP_058479155.1 or WP_058479525.1 | -
Ap4A synthetase | 2 ATP + H+ → P1,P4-Bis(5'-adenosyl) tetraphosphate + Diphosphate | cytosol | 2.7.7 | WP_058480482.1 | -
Ap4A hydrolase | P1,P4-Bis(5'-adenosyl) tetraphosphate + H2O → 2 ADP + 2 H+ | cytosol | 3.6.1.41 | WP_058480781.1 | -
ATP amine hydrolysis (spontaneous) | ATP + H+ + H2O → ITP + Ammonium | cytosol | 3.5.4.18 | none (spontaneous) | -
Adentylate kinase (ITP) | AMP + ITP ⇌ ADP + IDP | cytosol | - | WP_058479588.1 | -
Nucleoside-triphosphatase (ITP) | H2O + ITP → H+ + IDP + Phosphate | cytosol | 3.6.1.5 | WP_058480119.1 | -
Nucleoside triphosphate pyrophosphorylase (itp) | H2O + ITP → H+ + IMP + Diphosphate | cytosol | 3.6.1.8 | WP_058480216.1 or WP_058481503.1 | -
5'-nucleotidase (IMP) | H2O + IMP → Inosine + Phosphate | cytosol | 3.1.3.5 | WP_058479688.1 or WP_058480872.1 | -
Purine-nucleoside phosphorylase (Inosine) | Inosine + Phosphate ⇌ Hypoxanthine + Alpha-D-Ribose 1-phosphate | cytosol | 2.4.2.15 | WP_058479562.1 | -
Hypoxanthine phosphoribosyltransferase (Hypoxanthine) | Hypoxanthine + 5-Phospho-alpha-D-ribose 1-diphosphate → IMP + Diphosphate | cytosol | 2.4.2.8 | WP_058481712.1 | -
Purine-nucleoside phosphorylase (Deoxyinosine) | Deoxyinosine + Phosphate ⇌ 2-Deoxy-D-ribose 1-phosphate + Hypoxanthine | cytosol | 2.4.2.4 | WP_058479562.1 | -
Deoxyuridine phosphorylase | Deoxyuridine + Phosphate ⇌ 2-Deoxy-D-ribose 1-phosphate + Uracil | cytosol | 2.4.2.4 | WP_058479419.1 | -
Purine-nucleoside phosphorylase (Deoxyadenosine) | Deoxyadenosine + Phosphate ⇌ 2-Deoxy-D-ribose 1-phosphate + Adenine | cytosol | 2.4.2.1 | WP_058479562.1 | -
Purine-nucleoside phosphorylase (Deoxyguanosine) | Deoxyguanosine + Phosphate ⇌ 2-Deoxy-D-ribose 1-phosphate + Guanine | cytosol | 2.4.2.4 | WP_058479562.1 | -
Thymidine phosphorylase | Phosphate + Thymidine ⇌ 2-Deoxy-D-ribose 1-phosphate + Thymine | cytosol | 2.4.2.4 | WP_058479419.1 | -
Guanine deaminase | Guanine + H+ + H2O → Ammonium + Xanthine | cytosol | 3.5.4.3 | WP_058478900.1 | -
Purine-nucleoside phosphorylase (Xanthosine) | Phosphate + Xanthosine ⇌ Alpha-D-Ribose 1-phosphate + Xanthine | cytosol | 2.4.2.1 | WP_058479562.1 | -
Purine-nucleoside phosphorylase (Adenosine) | Adenosine + Phosphate ⇌ Adenine + Alpha-D-Ribose 1-phosphate | cytosol | 2.4.2.1 | WP_058479562.1 | -
Adenine deaminase | Adenine + H+ + H2O → Hypoxanthine + Ammonium | cytosol | 3.5.4.2 | WP_058480156.1 | -
Purine-nucleoside phosphorylase (Guanosine) | Guanosine + Phosphate ⇌ Guanine + Alpha-D-Ribose 1-phosphate | cytosol | 2.4.2.15 | WP_058479562.1 | -
Guanine phosphoribosyltransferase | Guanine + 5-Phospho-alpha-D-ribose 1-diphosphate → GMP + Diphosphate | cytosol | 2.4.2.8 | WP_058481712.1 | -
Guanylate kinase (GMP:ATP) | ATP + GMP ⇌ ADP + GDP | cytosol | 2.7.4.8 | WP_058479033.1 | -
5'-nucleotidase (GMP) | GMP + H2O → Guanosine + Phosphate | cytosol | 3.1.3.5 | WP_058479688.1 | -
Pyrimidine-nucleoside phosphorylase (uracil) | Phosphate + Uridine ⇌ Alpha-D-Ribose 1-phosphate + Uracil | cytosol | 2.4.2.3 | WP_058479583.1 | -
Uracil phosphoribosyltransferase | 5-Phospho-alpha-D-ribose 1-diphosphate + Uracil → Diphosphate + UMP | cytosol | 2.4.2.9 | WP_058481345.1 | -
5'-nucleotidase (UMP) | H2O + UMP → Phosphate + Uridine | cytosol | 3.1.3.5 | WP_058479688.1 or WP_058480872.1 | -
Uridine kinase  ATPUridine | ATP + Uridine → ADP + H+ + UMP | cytosol | 2.7.1.48 | WP_058480604.1 | -
UMP kinase | ATP + UMP ⇌ ADP + UDP | cytosol | 2.7.4.4 | WP_058479546.1 or WP_058479579.1 | -
Uridine kinase (GTP:Uridine) | GTP + Uridine → GDP + H+ + UMP | cytosol | 2.7.1.48 | WP_058480604.1 or WP_058481866.1 | -
Xanthine phosphoribosyltransferase | 5-Phospho-alpha-D-ribose 1-diphosphate + Xanthine → Diphosphate + Xanthosine 5'-phosphate | cytosol | 2.4.2.8 | - | -
5'-nucleotidase (XMP) | H2O + Xanthosine 5'-phosphate → Phosphate + Xanthosine | cytosol | 3.1.3.5 | WP_058479688.1 or WP_058480872.1 | -
Cytosine deaminase | Cytosine + H+ + H2O → Ammonium + Uracil | cytosol | 3.5.4.1 | WP_058480535.1 | -
Cytidylate kinase (CMP) | ATP + CMP ⇌ ADP + CDP | cytosol | 2.7.4.25 | WP_058479579.1 | -
Nucleoside-diphosphate kinase (ATP:CDP) | ATP + CDP ⇌ ADP + CTP | cytosol | 2.7.4.6 | WP_058479588.1 or WP_058481681.1 | -
Nucleoside-triphosphatase (CTP) | CTP + H2O → CDP + H+ + Phosphate | cytosol | 3.6.1.5 | WP_058480119.1 | -
Ribonucleoside-diphosphate reductase (CDP) | CDP + Reduced thioredoxin → DCDP + H2O + Oxidized thioredoxin | cytosol | 1.17.4.1 | WP_058480789.1 or (WP_058480490.1 and WP_058480491.1) | -
Cytidylate kinase (dCMP) | ATP + DCMP ⇌ ADP + DCDP | cytosol | 2.7.4.25 | WP_058479579.1 | -
Nucleoside-diphosphate kinase (ATP:dCDP) | ATP + DCDP ⇌ ADP + DCTP | cytosol | 2.7.4.6 | WP_058479588.1 or WP_058481681.1 | -
DCTP deaminase | DCTP + H+ + H2O → DUTP + Ammonium | cytosol | 3.5.4.13 | WP_058480801.1 | -
DUTP diphosphatase | DUTP + H2O → DUMP + H+ + Diphosphate | cytosol | 3.6.1.23 | WP_058480217.1 or WP_058481503.1 | -
5'-nucleotidase (dUMP) | DUMP + H2O → Deoxyuridine + Phosphate | cytosol | 3.1.3.89 | WP_058479688.1 or WP_058480872.1 | -
Deoxyuridine kinase (ATP:Deoxyuridine) | ATP + Deoxyuridine → ADP + DUMP + H+ | cytosol | 2.7.1.21 | WP_058481390.1 | -
Thymidylate synthase | DUMP + 5,10-Methylenetetrahydrofolate → 7,8-Dihydrofolate + DTMP | cytosol | 2.1.1.45 | WP_058479892.1 or WP_058480739.1 | -
DTMP kinase | ATP + DTMP ⇌ ADP + DTDP | cytosol | 2.7.4.9 | WP_058479598.1 | -
Nucleoside-diphosphate kinase (ATP:dTDP) | ATP + DTDP ⇌ ADP + DTTP | cytosol | 2.7.4.6 | WP_058479588.1 or WP_058481681.1 | -
Nucleoside triphosphate pyrophosphorylase (dttp) | DTTP + H2O → DTMP + H+ + Diphosphate | cytosol | 3.6.1.19 | WP_058481503.1 | -
5'-nucleotidase (dTMP) | DTMP + H2O → Phosphate + Thymidine | cytosol | 3.1.3.89 | WP_058479688.1 or WP_058480872.1 | -
Thymidine kinase (ATP:thymidine) | ATP + Thymidine → ADP + DTMP + H+ | cytosol | 2.7.1.21 | WP_058481390.1 | -
Uridylate kinase (dUMP) | ATP + DUMP ⇌ ADP + DUDP | cytosol | 2.7.4.9 | WP_058479546.1 | -
Nucleoside-diphosphate kinase (ATP:dUDP) | ATP + DUDP ⇌ ADP + DUTP | cytosol | 2.7.4.6 | WP_058479588.1 or WP_058481681.1 | -
Nucleoside triphosphate pyrophosphorylase (dctp) | DCTP + H2O → DCMP + H+ + Diphosphate | cytosol | 3.6.1.65 | WP_058481503.1 | -
5'-nucleotidase (dCMP) | DCMP + H2O → Deoxycytidine + Phosphate | cytosol | 3.1.3.89 | WP_058479688.1 or WP_058480872.1 | -
Deoxycytidine deaminase | Deoxycytidine + H+ + H2O → Deoxyuridine + Ammonium | cytosol | 3.5.4.5 | WP_058479561.1 | -
Nucleoside triphosphate pyrophosphorylase (ctp) | CTP + H2O → CMP + H+ + Diphosphate | cytosol | 3.6.1.8 | WP_058481503.1 | -
Diguanylate cyclase | 2 GTP → 2 Diphosphate + Cyclic diguanosine monophosphate | cytosol | - | WP_058479012.1 or WP_058479210.1 or WP_058479558.1 or WP_058479703.1 or WP_058479981.1 or WP_058480501.1 or WP_058481393.1 or WP_058481468.1 | -
GTP diphosphohydrolase | GTP + 2 H2O → GMP + 2 H+ + 2 Phosphate | cytosol | 3.6.1.5 | WP_058479461.1 | -
GTP amine hydrolysis (spontaneous) | GTP + H+ + H2O → Ammonium + XTP | cytosol | - | none (spontaneous) | -
Nucleoside triphosphate pyrophosphorylase (xtp) | H2O + XTP → H+ + Diphosphate + Xanthosine 5'-phosphate | cytosol | 3.6.1.66 | WP_058480216.1 | -
Linear diguanylate phosphodiesterase | H2O + 5-Phosphoguanylyl(3->5)guanosine → 2 GMP + H+ | cytosol | - | - | -
Nucleoside-diphosphate kinase (ATP:GDP) | ATP + GDP ⇌ ADP + GTP | cytosol | 2.7.4.6 | WP_058479588.1 or WP_058481681.1 | -
Nucleoside-diphosphate kinase (ATP:UDP) | ATP + UDP ⇌ ADP + UTP | cytosol | 2.7.4.6 | WP_058479588.1 or WP_058481681.1 | -
Nucleoside triphosphate pyrophosphorylase (utp) | H2O + UTP → H+ + Diphosphate + UMP | cytosol | 3.6.1.8 | WP_058481503.1 | -
Nicotinate-nucleotide adenylyltransferase | ATP + H+ + Nicotinate D-ribonucleotide ⇌ Deamino-NAD+ + Diphosphate | cytosol | 2.7.7.18 | WP_058479646.1 | -
5'-nucleotidase (UMP) | H2O + UMP → Phosphate + Uridine | periplasm | 3.1.3.5 | WP_058480059.1 | -
5'-nucleotidase (CMP) | CMP + H2O → Cytidine + Phosphate | cytosol | 3.1.3.91 | WP_058479688.1 or WP_058480872.1 | -
Cytidine deaminase | Cytidine + H+ + H2O → Ammonium + Uridine | cytosol | 3.5.4.5 | WP_058479561.1 | -
ATP:cytidine 5'-phosphotransferase | ATP + Cytidine → ADP + CMP + H+ | cytosol | 2.7.1.48 | WP_058480604.1 | -
Cytidine kinase (GTP) | Cytidine + GTP → CMP + GDP + H+ | cytosol | 2.7.1.48 | WP_058480604.1 or WP_058481866.1 | -
5'-nucleotidase (AMP) | AMP + H2O → Adenosine + Phosphate | cytosol | 3.1.3.5 | WP_058479688.1 or WP_058480872.1 | -
Adenosine deaminase | Adenosine + H+ + H2O → Inosine + Ammonium | cytosol | 3.5.4.4 | WP_058480156.1 or WP_058481152.1 | -
Adenosine kinase | Adenosine + ATP → ADP + AMP + H+ | cytosol | 2.7.1.74 | WP_058479588.1 | -
Nucleoside-triphosphatase (GTP) | GTP + H2O → GDP + H+ + Phosphate | cytosol | 3.6.5.6 | WP_058480119.1 | -
Nucleoside triphosphate pyrophosphorylase (gtp) | GTP + H2O → GMP + H+ + Diphosphate | cytosol | 3.6.1.8 | WP_058481503.1 or WP_058481758.1 | -
Nucleoside triphosphate pyrophosphorylase (atp) | ATP + H2O → AMP + H+ + Diphosphate | cytosol | 3.6.1.8 | WP_058481503.1 | -
Ribonucleoside-diphosphate reductase (ADP) | ADP + Reduced thioredoxin → DADP + H2O + Oxidized thioredoxin | cytosol | 1.17.4.1 | WP_058480789.1 or (WP_058480490.1 and WP_058480491.1) | -
Deoxyadenylate kinase | ATP + DAMP ⇌ ADP + DADP | cytosol | 2.7.4.3 | WP_058479588.1 or WP_058480118.1 | -
Nucleoside-diphosphate kinase (ATP:dADP) | ATP + DADP ⇌ ADP + DATP | cytosol | 2.7.4.6 | WP_058479588.1 or WP_058481681.1 | -
DATP amine hydrolysis (spontaneous) | DATP + H+ + H2O → DITP + Ammonium | cytosol | - | none (spontaneous) | -
Nucleoside triphosphate pyrophosphorylase (ditp) | DITP + H2O → DIMP + H+ + Diphosphate | cytosol | 3.6.1.66 | WP_058480216.1 or WP_058481503.1 | -
5'-nucleotidase (dIMP) | DIMP + H2O → Deoxyinosine + Phosphate | cytosol | - | WP_058479688.1 | -
Nucleoside triphosphate pyrophosphorylase (datp) | DATP + H2O → DAMP + H+ + Diphosphate | cytosol | 3.6.1.19 | WP_058481503.1 | -
5'-nucleotidase (dAMP) | DAMP + H2O → Deoxyadenosine + Phosphate | cytosol | 3.1.3.89 | WP_058479688.1 or WP_058480872.1 | -
Deoxyadenosine deaminase | Deoxyadenosine + H+ + H2O → Deoxyinosine + Ammonium | cytosol | 3.5.4.4 | WP_058480156.1 or WP_058481152.1 | -
Ribonucleoside-diphosphate reductase (GDP) | GDP + Reduced thioredoxin → DGDP + H2O + Oxidized thioredoxin | cytosol | 1.17.4.1 | WP_058480789.1 or (WP_058480490.1 and WP_058480491.1) | -
Deoxyguanylate kinase (dGMP:ATP) | ATP + DGMP ⇌ ADP + DGDP | cytosol | 2.7.4.8 | WP_058479033.1 | -
Nucleoside-diphosphate kinase (ATP:dGDP) | ATP + DGDP ⇌ ADP + DGTP | cytosol | 2.7.4.6 | WP_058479588.1 or WP_058481681.1 | -
Nucleoside triphosphate pyrophosphorylase (dgtp) | DGTP + H2O → DGMP + H+ + Diphosphate | cytosol | 3.6.1.19 | WP_058481503.1 or WP_058481758.1 | -
5'-nucleotidase (dGMP) | DGMP + H2O → Deoxyguanosine + Phosphate | cytosol | 3.1.3.89 | WP_058479688.1 or WP_058480872.1 | -
Nucleoside triphosphate tripolyhydrolase | DGTP + H2O → Deoxyguanosine + Inorganic triphosphate | cytosol | 3.1.5.1 | WP_058481888.1 | -
Ribonucleoside-diphosphate reductase (UDP) | Reduced thioredoxin + UDP → DUDP + H2O + Oxidized thioredoxin | cytosol | 1.17.4.1 | WP_058480789.1 or (WP_058480490.1 and WP_058480491.1) | -